CTP biosynthesis via salvage pathway in Aspergillus glaucus CBS 516.65

Class: Pyrimidine metabolism. Proteins placed by automatic annotation (unreviewed entries).

Sub-pathway: CTP from cytidine
Step 1 of 3: uridine/cytidine kinase (EC 2.7.1.48). Genes: ASPGLDRAFT_165033 (A0A1L9VW87)
  uridine + ATP = UMP + ADP + H(+) [RHEA:16825]
  cytidine + ATP = CMP + ADP + H(+) [RHEA:24674]
